UMP biosynthesis via de novo pathway in Halorubrum hochstenium ATCC 700873

Class: Pyrimidine metabolism. Proteins placed by automatic annotation (unreviewed entries).

Sub-pathway: (S)-dihydroorotate from bicarbonate
Step 1 of 3: carbamoyl-phosphate synthase (glutamine-hydrolyzing) (EC 6.3.5.5); glutaminase (EC 3.5.1.2). Genes: carA (C467_10066, M0F6Y6)
  hydrogencarbonate + L-glutamine + 2 ATP + H2O = carbamoyl phosphate + L-glutamate + 2 ADP + phosphate + 2 H(+) [RHEA:18633]
  L-glutamine + H2O = L-glutamate + NH4(+) [RHEA:15889]
Step 1 of 3: carbamoyl-phosphate synthase (glutamine-hydrolyzing) (EC 6.3.5.5); carbamoyl-phosphate synthase (ammonia) (EC 6.3.4.16). Genes: carB (C467_12232, M0F298)
  hydrogencarbonate + L-glutamine + 2 ATP + H2O = carbamoyl phosphate + L-glutamate + 2 ADP + phosphate + 2 H(+) [RHEA:18633]
  hydrogencarbonate + NH4(+) + 2 ATP = carbamoyl phosphate + 2 ADP + phosphate + 2 H(+) [RHEA:18029]
Step 2 of 3: aspartate carbamoyltransferase (EC 2.1.3.2). Genes: pyrB (C467_01006, M0FQL9)
  carbamoyl phosphate + L-aspartate = N-carbamoyl-L-aspartate + phosphate + H(+) [RHEA:20013]
Step 3 of 3: dihydroorotase (EC 3.5.2.3). Genes: pyrC (C467_06918, M0FD42)
  (S)-dihydroorotate + H2O = N-carbamoyl-L-aspartate + H(+) [RHEA:24296]

Sub-pathway: orotate from (S)-dihydroorotate (quinone route)
Step 1 of 1: dihydroorotate dehydrogenase (quinone) (EC 1.3.5.2). Genes: pyrD (C467_12036, M0F569)
  (S)-dihydroorotate + a quinone = orotate + a quinol [RHEA:30187]

Sub-pathway: UMP from orotate
Step 1 of 2: orotate phosphoribosyltransferase (EC 2.4.2.10). Genes: pyrE (C467_04625, M0FG55)
  orotidine 5'-phosphate + diphosphate = orotate + 5-phospho-alpha-D-ribose 1-diphosphate [RHEA:10380]
Step 2 of 2: orotidine-5'-phosphate decarboxylase (EC 4.1.1.23). Genes: pyrF (C467_06654, M0FFL1)
  orotidine 5'-phosphate + H(+) = UMP + CO2 [RHEA:11596]
